MapMan bin: Secondary metabolism > phenolics > flavonoid biosynthesis > aurones > aureusidin synthase
Species: Populus trichocarpa
Database: MapMan bin assignment (PLAZA 5.0)
Identifier: 9.2.2.8.1
Parent bin: Secondary metabolism > phenolics > flavonoid biosynthesis > aurones

Genes assigned to this bin (11):
- LOC18095457 (polyphenol oxidase, chloroplastic)
- Potri.011G108200
- LOC112324931 (polyphenol oxidase, chloroplastic)
- LOC18095460 (polyphenol oxidase, chloroplastic)
- LOC7485450 (polyphenol oxidase, chloroplastic)
- LOC112325657 (polyphenol oxidase, chloroplastic)
- LOC18095465 (polyphenol oxidase, chloroplastic)
- LOC7455937 (polyphenol oxidase, chloroplastic)
- LOC7469999 (aureusidin synthase)
- LOC18095458 (polyphenol oxidase, chloroplastic)
- LOC18095468 (polyphenol oxidase, chloroplastic)
